A KEGG organism pathway
Organism: Campylobacter volucris (Prokaryotes > Bacteria > Campylobacterota > Campylobacter)
The steps and any description are KEGG's general ones. This genome's genes are matched to them by orthology.

Genes:
  fliE (CVOL_1041): flagellar proximal rod protein [K02408]
  fliF (CVOL_1341): flagellar MS-ring protein [K02409]
  fliG (CVOL_1340): flagellar motor switch protein [K02410]
  fliH (CVOL_1339): flagellar export apparatus, flagellar assembly protein FliH [K02411]
  fliI (CVOL_1468): flagellar export apparatus, flagellum-specific ATP synthase FliI [K02412; EC 7.4.2.8]
  fliK (CVOL_1504): flagellar hook-length control protein [K02414]
  fliL (CVOL_0268): flagellar basal body-associated protein [K02415]
  fliM (CVOL_0231): flagellar motor switch protein [K02416]
  fliY (CVOL_0232): flagellar motor switch protein [K02417]
  fliN (CVOL_0162): flagellar motor switch protein [K02417]
  fliP (CVOL_0955): flagellar export apparatus, flagellar biosynthetic protein FliP [K02419]
  fliQ (CVOL_0148): flagellar export apparatus, flagellar basal body protein FliQ [K02420]
  fliR (CVOL_1065): flagellar export apparatus, flagellar biosynthetic protein FliR [K02421]
  flhA (CVOL_0917): flagellar export apparatus, flagellar biosynthetic protein FlhA [K02400]
  flhB (CVOL_1313): flagellar export apparatus, flagellar biosynthetic protein FlhB [K02401]
  flgA (CVOL_0733): flagellar basal body P-ring biosynthesis protein [K02386]
  flgB (CVOL_1039): flagellar proximal rod protein [K02387]
  flgC (CVOL_1040): flagellar proximal rod protein [K02388]
  flgD (CVOL_1505): flagellar hook assembly protein [K02389]
  flgE (CVOL_1506): flagellar hook protein [K02390]
  flgE2 (CVOL_0104): flagellar hook protein, epsilonproteobacterial variant [K02390]
  flgG2 (CVOL_0994): flagellar basal body rod protein [K02391]
  flgG (CVOL_0993): flagellar basal body rod protein [K02392]
  flgH (CVOL_0632): flagellar L-ring protein [K02393]
  flgI (CVOL_0390): flagellar P-ring protein [K02394]
  CVOL_0389: hypothetical protein, possible flagellar protein FlgJ [K02395]
  flgK (CVOL_0386): flagellar hook-associated protein [K02396]
  flgL (CVOL_0814): flagellar hook-associated protein [K02397]
  flgP (CVOL_1115): LPP20 family lipoprotein [K09860]
  flgQ (CVOL_1114): flagellar-associated protein FlgQ [K24346]
  CVOL_1551: flagellin-like protein [K02406]
  flaA (CVOL_0156): flagellin [K02406]
  flaB (CVOL_0157): flagellin [K02406]
  flaC (CVOL_0503): flagellar secreted protein [K02406]
  fliD (CVOL_0756): flagellar filament cap protein [K02407]
  fliS (CVOL_0755): flagellar protein FliS [K02422]
  motA (CVOL_1323): flagellar motor protein [K02556]
  CVOL_0885: hypothetical protein (OmpA/MotB domain) [K02557]
  motB (CVOL_1322): flagellar motor protein [K02557]
  rpoD (CVOL_0995): RNA polymerase sigma70 factor [K03086]
  rpoN (CVOL_0742): RNA polymerase sigma54 factor [K03092]
  fliA (CVOL_0230): RNA polymerase sigma28 factor [K02405]

This pathway is Flagellar assembly - Campylobacter volucris.
KEGG pathway cvo02040
Class: Cellular Processes > Cell motility
